Organism: Cucumis sativus
Source: MapMan bin assignment (MapMan store resource 536)

Genes assigned to this bin (1):
- csav3_2g001380

MapMan bin: Lipid metabolism > glycerolipid metabolism > triacylglycerol biosynthesis > acyl-CoA:diacylglycerol acyltransferase activities > acyl-CoA:diacylglycerol acyltransferase (DGAT1)
Identifier: 5.2.3.1.1
Parent bin: Lipid metabolism > glycerolipid metabolism > triacylglycerol biosynthesis > acyl-CoA:diacylglycerol acyltransferase activities
